Triacylglycerol biosynthesis in Colletotrichum fructicola Nara gc5

Class: Glycerolipid metabolism. Proteins placed by automatic annotation (unreviewed entries).

Member: diacylglycerol O-acyltransferase (EC 2.3.1.20). Genes: DGAT2A (CGGC5_v000939, A0A7J6JIU3)
  an acyl-CoA + a 1,2-diacyl-sn-glycerol = a triacyl-sn-glycerol + CoA [RHEA:10868]
